# Tryptophan metabolism - Paenalkalicoccus suaedae
KEGG pathway psua00380
Organism: Paenalkalicoccus suaedae (Prokaryotes > Bacteria > Bacilli > Paenalkalicoccus)
Derived from the reference map by orthology, which does not show that the pathway is active here.
Class: Metabolism > Amino acid metabolism

## Reactions
3-Hydroxyanthranilate => Cinnavalininate. 2 3-Hydroxyanthranilate + 4 Oxygen <=> Cinnavalininate + 2 Superoxide + 2 Hydrogen peroxide + 2 H+ (R02670, EC 1.11.1.21, 1.11.1.6). Catalysed by catalase: FLK61_25615; catalase-peroxidase: katG (FLK61_24390).
Indole-3-acetaldehyde => Indole-3-acetate. Indole-3-acetaldehyde + NAD+ + H2O <=> Indole-3-acetate + NADH + H+ (R02678, EC 1.2.1.3). Catalysed by aldehyde dehydrogenase (NAD+): FLK61_27820.
3-Hydroxykynurenamine => 4,8-Dihydroxyquinoline. 3-Hydroxykynurenamine + Oxygen <=> 4,8-Dihydroxyquinoline + Ammonia + Hydrogen peroxide (R04907, EC 1.4.3.4). Catalysed by monoamine oxidase: FLK61_36255.
2-Oxoadipate => Glutaryl-CoA. 2-Oxoadipate + CoA + NAD+ <=> Glutaryl-CoA + CO2 + NADH + H+ (R01933, EC 1.2.1.-). Catalysed by dihydrolipoyl dehydrogenase: lpdA (FLK61_30115), lpdA (FLK61_33335), lpdA (FLK61_38170); 2-oxoglutarate dehydrogenase E2 component (dihydrolipoamide succinyltransferase): odhB (FLK61_31145).
Acetoacetyl-CoA => Acetyl-CoA. 2 Acetyl-CoA <=> CoA + Acetoacetyl-CoA (R00238, EC 2.3.1.9). Catalysed by acetyl-CoA C-acetyltransferase: FLK61_40000.
5-Hydroxykynurenamine => 4,6-Dihydroxyquinoline. 5-Hydroxykynurenamine + H2O + Oxygen <=> 4,6-Dihydroxyquinoline + Ammonia + Hydrogen peroxide + H2O (R04908, EC 1.4.3.4). Catalysed by monoamine oxidase: FLK61_36255.
Serotonin => 5-Hydroxyindoleacetaldehyde. Serotonin + H2O + Oxygen <=> 5-Hydroxyindoleacetaldehyde + Ammonia + Hydrogen peroxide (R02908, EC 1.4.3.4). Catalysed by monoamine oxidase: FLK61_36255.
5-Hydroxyindoleacetaldehyde => 5-Hydroxyindoleacetate. 5-Hydroxyindoleacetaldehyde + NAD+ + H2O <=> 5-Hydroxyindoleacetate + H+ + NADH (R04903, EC 1.2.1.3). Catalysed by aldehyde dehydrogenase (NAD+): FLK61_27820.
Tryptamine => Indole-3-acetaldehyde. Tryptamine + H2O + Oxygen <=> Indole-3-acetaldehyde + Ammonia + Hydrogen peroxide (R02173, EC 1.4.3.4). Catalysed by monoamine oxidase: FLK61_36255.
